# Protein biosynthesis > organelle machinery > mitochondrial ribosome biogenesis > mitochondrial ribosome-associated proteins > ribosome biogenesis GTPase (SIN2)

Organism: Manihot esculenta
Source: MapMan bin assignment (MapMan store resource 540)

Genes assigned to this bin (1):
- LOC110623738 (short integuments 2, mitochondrial)

Identifier: 17.6.1.4.2
Parent bin: Protein biosynthesis > organelle machinery > mitochondrial ribosome biogenesis > mitochondrial ribosome-associated proteins
